Target: Kcnh2
Organism: Rattus norvegicus (translated from human by orthology)
Identifier: F1LN86

Regulation collected from pathway and interaction resources:
- Prkaca activates Kcnh2 [Adhesome, HPRD, HPRD-phos, PhosphoPoint, PhosphoSite, SIGNOR, iPTMnet, phosphoELM; PMID 10837251, 11953308, 19651622, 10488078, 18791070]
- Nedd4l inhibits Kcnh2 [BioGRID, SIGNOR; PMID 22879586, 24688054, 21463633]
- Itgb1 activates Kcnh2 [Adhesome, SIGNOR, Wang; PMID 15494025, 35442831]
- A6HG65 activates Kcnh2 [SIGNOR; PMID 9230439]
- Fkbp8 (Peptidyl-prolyl cis-trans isomerase FKBP8) activates Kcnh2 [InnateDB, Wang; PMID 17569659]
- Nedd4 inhibits Kcnh2 [SIGNOR; PMID 26363003]
- Prkca acts on Kcnh2 [PhosphoSite, RLIMS-P, Sparser, iPTMnet; PMID 22653970]
- Prkd1 (Serine/threonine-protein kinase D1) inhibits Kcnh2 [PhosphoSite, SIGNOR; PMID 29949809]
- Ptpn6 inhibits Kcnh2 [SIGNOR; PMID 12361947]
- Signalling regulators without a cited paper, each acts on Kcnh2: Akt1 [PhosphoSite]; Prkx [HPRD, PhosphoSite, phosphoELM]
- Signalling regulators without a cited paper, each inhibits Kcnh2: Golga2, Nkx3-1 [Wang]
- A0A0G2JSI8 regulates transcription of Kcnh2 [DoRothEA-reviews, DoRothEA confidence A; PMID 17721441]
- Nkx3-1 represses transcription of Kcnh2 [ExTRI, NTNU.Curated; PMID 17311278]
- Sp1 (Transcription factor Sp1) induces transcription of Kcnh2 [ExTRI, NTNU.Curated, TRRUST, DoRothEA confidence D; PMID 17311278]
- Binding partners, no direction known: A0A8I5ZSP3 [HPRD, Lit-BM-17; PMID 11953308]; Canx [BioGRID, InnateDB; PMID 22242185, 17569659]; Cav1 [Adhesome, Wang; PMID 15800067]; Cdc73 [HPRD, SPIKE; PMID 16169070]; Kcnh2 [DIP, HINT, IntAct, Lit-BM-17; PMID 19651618, 24931372, 29507111, 8995352]; Ndufs6 [HPRD, SPIKE; PMID 16169070]; Ptk2 [Adhesome, Wang; PMID 15800067]; Rhoh [HPRD, SPIKE; PMID 16169070]